A KEGG organism pathway
Organism: Myxococcus sp. MxC21-1 (Prokaryotes > Bacteria > Myxococcota > Myxococcus)
Derived from the reference map by orthology, which does not show that the pathway is active here.

Reaction sequence 1 (genes listed for only part of it):
1. 3-Phospho-D-glycerate => 3-Phosphonooxypyruvate. 3-Phospho-D-glycerate + NAD+ <=> 3-Phosphonooxypyruvate + NADH + H+ (R01513, EC 1.1.1.95). Catalysed by D-3-phosphoglycerate dehydrogenase / 2-oxoglutarate reductase: serA (QEG98_35505).
2. 3-Phosphonooxypyruvate => O-Phospho-L-serine. O-Phospho-L-serine + 2-Oxoglutarate <=> 3-Phosphonooxypyruvate + L-Glutamate (R04173, EC 2.6.1.52). Catalysed by phosphoserine aminotransferase: serC (QEG98_26850).
3. O-Phospho-L-serine => L-Serine. Reaction R00582. No gene is listed for this step.

Further reactions:
* Glycine => L-Serine. 5,10-Methylenetetrahydrofolate + Glycine + H2O <=> Tetrahydrofolate + L-Serine (R00945, EC 2.1.2.1). Catalysed by glycine hydroxymethyltransferase: QEG98_24795.
* 2-Phospho-D-glycerate <=> Phosphoenolpyruvate. 2-Phospho-D-glycerate <=> Phosphoenolpyruvate + H2O (R00658, EC 4.2.1.11). Catalysed by enolase 1/2/3: eno (QEG98_23970).
* Phosphoenolpyruvate => Oxaloacetate. Orthophosphate + Oxaloacetate <=> H2O + Phosphoenolpyruvate + CO2 (R00345, EC 4.1.1.31). Catalysed by phosphoenolpyruvate carboxylase: QEG98_24665.
* Oxaloacetate => (S)-Malate. (S)-Malate + NAD+ <=> Oxaloacetate + NADH + H+ (R00342, EC 1.1.1.37). Catalysed by malate dehydrogenase: mdh (QEG98_18970).
* Acetate <=> Acetyl-CoA. ATP + Acetate + CoA <=> AMP + Diphosphate + Acetyl-CoA (R00235, EC 6.2.1.1). Catalysed by acetyl-CoA synthetase: QEG98_05475, acs (QEG98_13615), acs (QEG98_32170).
* (2R)-3-Sulfolactate => 3-Sulfopyruvate. (2R)-3-Sulfolactate + NAD+ <=> 3-Sulfopyruvate + NADH + H+ (R07136, EC 1.1.1.37). Catalysed by malate dehydrogenase: mdh.
* Glycerone phosphate <=> D-Fructose 1,6-bisphosphate. D-Fructose 1,6-bisphosphate <=> Glycerone phosphate + D-Glyceraldehyde 3-phosphate (R01068, EC 4.1.2.13). Catalysed by fructose-bisphosphate aldolase, class I: QEG98_19995.
* D-Fructose 6-phosphate => D-Fructose 1,6-bisphosphate. ATP + D-Fructose 6-phosphate <=> ADP + D-Fructose 1,6-bisphosphate (R00756, EC 2.7.1.11). Catalysed by 6-phosphofructokinase 2: QEG98_12530; ATP-dependent phosphofructokinase / diphosphate-dependent phosphofructokinase: QEG98_21430, QEG98_35600.
* L-Serine => 5,10-Methylenetetrahydromethanopterin. L-Serine + 5,6,7,8-Tetrahydromethanopterin <=> 5,10-Methylenetetrahydromethanopterin + Glycine + H2O (R09099, EC 2.1.2.1). Catalysed by glycine hydroxymethyltransferase: QEG98_24795.
* 2-Phospho-D-glycerate <=> 3-Phospho-D-glycerate (R01518, EC 5.4.2.11, 5.4.2.12). Catalysed by 2,3-bisphosphoglycerate-dependent phosphoglycerate mutase: QEG98_30350; 2,3-bisphosphoglycerate-independent phosphoglycerate mutase: gpmI (QEG98_06935); 2,3-bisphosphoglycerate-dependent phosphoglycerate mutase: QEG98_13625.
* Formate => CO2. Formate + NAD+ <=> H+ + CO2 + NADH (R00519, EC 1.17.1.9). Catalysed by formate dehydrogenase major subunit: fdh (QEG98_20610); formate dehydrogenase iron-sulfur subunit: QEG98_20615.
* Pyruvate => Phosphoenolpyruvate. ATP + Pyruvate + H2O <=> AMP + Phosphoenolpyruvate + Orthophosphate (R00199, EC 2.7.9.2). Catalysed by pyruvate, water dikinase: ppsA (QEG98_37980).
* S-(Hydroxymethyl)glutathione => S-Formylglutathione. S-(Hydroxymethyl)glutathione + NAD+ <=> S-Formylglutathione + NADH + H+ (R06983, EC 1.1.1.284). Catalysed by S-(hydroxymethyl)glutathione dehydrogenase / alcohol dehydrogenase: QEG98_39680.
* S-Formylglutathione => Formate. S-Formylglutathione + H2O <=> Formate + Glutathione (R00527, EC 3.1.2.12). Catalysed by S-formylglutathione hydrolase: fghA (QEG98_39675).
* Trimethylamine => Trimethylamine N-oxide. Trimethylamine + NADPH + H+ + Oxygen <=> Trimethylamine N-oxide + NADP+ + H2O (R05623, EC 1.14.13.148). Catalysed by trimethylamine monooxygenase: QEG98_02965.

Compounds on the reference map, across all species:
CO2; Pyruvate; Acetyl-CoA; Acetate; Oxaloacetate; Glycine; Glyoxylate; Formate; L-Serine; Formaldehyde; Phosphoenolpyruvate; L-Tyrosine; D-Fructose 6-phosphate; Tetrahydrofolate; Glycerone phosphate; D-Glyceraldehyde 3-phosphate; Methanol; 5,10-Methylenetetrahydrofolate; (S)-Malate; Hydroxypyruvate; Glycerone; 3-Phospho-D-glycerate; D-Ribulose 5-phosphate; Methylamine; Acetyl phosphate; D-Xylulose 5-phosphate; CO; D-Glycerate; 2-Oxoadipate; D-Fructose 1,6-bisphosphate; Tyramine; Dimethylamine; Trimethylamine; Sulfoacetaldehyde; 2-Phospho-D-glycerate; Methanofuran; Coenzyme F420; Formylmethanofuran; O-Phospho-L-serine; S-Formylglutathione; N-Methyl-L-glutamate; Reduced coenzyme F420; Trimethylamine N-oxide; 5,6,7,8-Tetrahydromethanopterin; 5-Formyl-5,6,7,8-tetrahydromethanopterin; Methane; 3-Phosphonooxypyruvate; Coenzyme M; 2-(Methylthio)ethanesulfonate; 5,10-Methenyltetrahydromethanopterin; L-Malyl-CoA; 5,10-Methylenetetrahydromethanopterin; 5-Methyl-5,6,7,8-tetrahydromethanopterin; Coenzyme B; 5-Amino-6-(1-D-ribitylamino)uracil; Coenzyme M 7-mercaptoheptanoylthreonine-phosphate heterodisulfide; 3-Sulfopyruvate; D-arabino-Hex-3-ulose 6-phosphate; (2R)-O-Phospho-3-sulfolactate; (2R)-3-Sulfolactate; S-(Hydroxymethyl)glutathione; (R)-(Homo)2-citrate; 2-Oxopimelate; 2-Oxosuberate; 7-Oxoheptanoic acid; 7-Mercaptoheptanoic acid; 7-Mercaptoheptanoylthreonine; (-)-threo-Iso(homo)2-citrate; (R)-(Homo)3-citrate; (-)-threo-Iso(homo)3-citrate; 5-Methyl-H4SPT; Tetrahydrosarcinapterin; Coenzyme F420-3; Coenzyme F420-1; Coenzyme F420-0; 7,8-Didemethyl-8-hydroxy-5-deazariboflavin; (2S)-Lactyl-2-diphospho-5'-guanosine; (2S)-2-Phospholactate; cis-(Homo)2-aconitate; cis-(Homo)3-aconitate; gamma-Glutamyltyramine; (5-Formylfuran-3-yl)methyl phosphate; [5-(Aminomethyl)furan-3-yl]methyl phosphate; [5-(Aminomethyl)furan-3-yl]methyl diphosphate; (4-{4-[2-(gamma-L-Glutamylamino)ethyl]phenoxymethyl}furan-2-yl)methanamine; 5-Amino-5-(4-hydroxybenzyl)-6-(D-ribitylimino)-5,6-dihydrouracil; Dehydro coenzyme F420-0; Enolpyruvoyl-2-diphospho-5'-guanosine

This pathway is Methane metabolism - Myxococcus sp. MxC21-1.
KEGG pathway myx00680
Class: Metabolism > Energy metabolism

Methane is metabolized principally by methanotrophs and methanogens in the global carbon cycle. Methanotrophs consume methane as the only source of carbon, while methanogens produce methane as a metabolic byproduct. Methylotrophs, which are microorganisms that can obtain energy for growth by oxidizing one-carbon compounds, such as methanol and methane, are situated between methanotrophs and methanogens. Methanogens can obtain energy for growth by converting a limited number of substrates to methane under anaerobic conditions. Three types of methanogenic pathways are known: CO2 to methane, methanol to methane, and acetate to methane. Methanogens use 2-mercaptoethanesulfonate (CoM; coenzyme M) as the terminal methyl carrier in methanogenesis and have four enzymes for CoM biosynthesis. Coenzyme B-Coenzyme M heterodisulfide reductase (Hdr), requiring for the final reaction steps of methanogenic pathway, is divided into two types: cytoplasmic HdrABC in most methanogens and membrane-bound HdrED in Methanosarcina species. In methanotrophs and methyltrophs methane is oxidized to form formaldehyde, which is at the diverging point for further oxidation to CO2 for energy source and assimilation for biosynthesis. There are three pathways that convert formaldehyde to C2 or C3 compounds: serine pathway, ribulose monophosphate pathway, and xylulose monophosphate pathway. The first two pathways are found in prokaryotes and the third is found in yeast. As a special case of methylotrophs, various amines can be used as carbon sources in trimethylamine metabolism.

Related pathways:
* Glycolysis / Gluconeogenesis; Pentose phosphate pathway; Glycine, serine and threonine metabolism; Lysine biosynthesis; Glyoxylate and dicarboxylate metabolism; Other carbon fixation pathways; Riboflavin metabolism; Folate biosynthesis; Nitrogen metabolism; Sulfur metabolism
